2497436.3 (emmamglass/ProbioticsAndWomensHealth): Drug metabolism - other enzymes
Organism: Enterobacter quasiroggenkampii
13 reactions and 15 genes.
The model file names no subsystems; reactions are grouped by the subsystem or pathway that their identifiers have in BiGG, VMH, KEGG or MetaCyc, so a group may be only a fragment of its pathway.
Identifiers like mfj:MFLOJ_40720 are KEGG genes, often of other species, which seem to stand in for this genome's matching genes.

reaction | equation | compartment | EC | gene rule | PMID
rxn11778_c: acetyl-CoA:acetylhydrazine N-acetyltransferase | Acetylhydrazine + Acetyl-CoA → Diacetylhydrazine + CoA | cytosol | 2.3.1.5 | mfj:MFLOJ_40720 or mthd:A3224_07940 | -
rxn11776_c: acetyl-CoA: isoniazid N-acetyltransferase | Isoniazid + Acetyl-CoA → N-Acetylisoniazid + CoA | cytosol | 2.3.1.5 | mfj:MFLOJ_40720 or mthd:A3224_07940 | -
rxn11766_c: 6-Methylthiopurine 5'-Monophosphate Ribonucleotide:Diphosphate Phospho-D-Ribosyltransferase | 6-Methylmercaptopurine + PRPP ⇌ 6-Methylthioinosine-5'-monophosphate + PPi + H+ | cytosol | 2.4.2.8 | dde:Dde_2112 or paeu:BN889_05176 or ern:BFV67_03685 | -
rxn11765_c: 6-Thioinosine 5'-Monophosphate:Diphosphate Phospho-D-Ribosyltransferase | Mercaptopurine + PRPP ⇌ 6-Thioinosine 5'-monophosphate + PPi + H+ | cytosol | 2.4.2.8 | dde:Dde_2112 or paeu:BN889_05176 or ern:BFV67_03685 | -
rxn11768_c: 6-thioinosine 5'-monophosphate:NAD+ oxidoreductase | 6-Thioinosine 5'-monophosphate + H2O + NAD ⇌ 6-Thioxanthine 5'-monophosphate + NADH + H+ | cytosol | 1.1.1.205 | ern:BFV67_16280 or cag:Cagg_3391 | -
rxn11772_c: 6-Thioxanthine 5'-Monophosphate:L-Glutamine Amido-Ligase (Amp-Forming) | H2O + ATP + L-Glutamine + 6-Thioxanthine 5'-monophosphate ⇌ 6-Thioguanosine monophosphate + PPi + AMP + L-Glutamate + 3 H+ | cytosol | 6.3.5.2 | ern:BFV67_16275 or ern:BFV67_14585 | -
rxn11773_c: 6-Thioguanosine Monophosphate:Diphosphate Phospho-D-Ribosyltransferase | Thioguanine + PRPP ⇌ PPi + H+ + 6-Thioguanosine monophosphate | cytosol | 2.4.2.8 | dde:Dde_2112 or paeu:BN889_05176 or ern:BFV67_03685 | -
rxn11749_c: 5'-deoxy-5-fluorocytidine aminohydrolase | 5'-Deoxy-5-fluorocytidine + H2O + H+ ⇌ Doxifluridine + NH3 | cytosol | 3.5.4.5 | lni:CWR52_20030 or dau:Daud_2046 | -
rxn11757_c: 5-fluorouridine:phosphate alpha-D-ribosyltransferase | 5-FU + Ribose 1-phosphate → 5-Fluorouridine + Phosphate | cytosol | 2.4.2.3 | enc:ECL_04964 | -
rxn11760_c: ATP:5-fluorouridine 5'-phosphotransferase | 5-Fluorouridine + ATP ⇌ 5-Fluorouridine monophosphate + ADP + H+ | cytosol | 2.7.1.48 | enl:A3UG_15250 | -
rxn11750_c: 5'-deoxy-5-fluorouridine:phosphate deoxy-alpha-D-ribosyltransferase | 5-Deoxyribose-1-phosphate + 5-FU → Phosphate + Doxifluridine | cytosol | 2.4.2.4 | lni:CWR52_09030 | -
rxn11758_c: 5-fluorodeoxyuridine:phosphate deoxy-alpha-D-ribosyltransferase | deoxyribose-1-phosphate + 5-FU → Floxuridine + Phosphate | cytosol | 2.4.2.4 | lni:CWR52_09030 | -
rxn11761_c: ATP:5-fluorodeoxyuridine 5'-phosphotransferase | ATP + Floxuridine ⇌ 5-Fluorodeoxyuridine monophosphate + ADP + H+ | cytosol | 2.7.1.21 | lni:CWR52_22300 | -

Genes: enl:A3UG_15250, ern:BFV67_16280, cag:Cagg_3391, mfj:MFLOJ_40720, mthd:A3224_07940, ern:BFV67_16275, ern:BFV67_14585, dde:Dde_2112, paeu:BN889_05176, ern:BFV67_03685, lni:CWR52_20030, dau:Daud_2046, enc:ECL_04964, lni:CWR52_09030, lni:CWR52_22300